Organism: Rhizoctonia solani AG-1 IA. Proteins placed by automatic annotation (unreviewed entries).

Other members. Genes: AG1IA_07732 (L8WNA2)

Pathway: glycerol degradation via glycerol kinase pathway (polyol metabolism) in Rhizoctonia solani AG-1 IA.
